Acarbose and validamycin biosynthesis - Pseudomonas oryziphila
KEGG pathway pory00525
Organism: Pseudomonas oryziphila (Prokaryotes > Bacteria > other Gammaproteobacteria > Pseudomonas)
Genes are placed on KEGG's reference pathway by orthology. The organism may not use every step.
Class: Metabolism > Biosynthesis of other secondary metabolites

Reactions:
  D-Glucose 1-phosphate => dTDP-glucose. dTTP + D-Glucose 1-phosphate <=> Diphosphate + dTDP-glucose (R02328, EC 2.7.7.24). Catalysed by glucose-1-phosphate thymidylyltransferase: rfbA (EJA05_01420), rfbA (EJA05_07610).
  dTDP-glucose => dTDP-4-oxo-6-deoxy-D-glucose. dTDP-glucose <=> dTDP-4-oxo-6-deoxy-D-glucose + H2O (R06513, EC 4.2.1.46). Catalysed by dTDP-glucose 4,6-dehydratase: EJA05_20020, rfbB (EJA05_01425), rfbB (EJA05_07605).

Compounds on the reference map, across all species:
D-Glucose 1-phosphate; dTDP-glucose; dTDP-4-amino-4,6-dideoxy-D-glucose; Acarbose; dTDP-4-oxo-6-deoxy-D-glucose; Validamycin A; 2-epi-5-epi-Valiolone; 2-epi-5-epi-Valiolone 7-phosphate; 5-epi-Valiolone 7-phosphate; 5-epi-Valiolone; 2-Keto-5-epi-valiolone; Valienone; Valienone 7-phosphate; Salbostatin; Cetoniacytone A; Validoxylamine A; alpha-D-Sedoheptulopyranose 7-phosphate; Acarbose 7IV-phosphate; 5-epi-Valiolol 7-phosphate; 1-epi-Valienol 7-phosphate; 1,7-Diphospho-1-epi-valienol; NDP-1-epi-valienol 7-phosphate; dTDP-acarviose-7-phosphate; 1-epi-Valienol 1-phosphate; NDP-1-epi-valienol; Salbostatin 6'-phosphate; Validamine 7-phosphate; Validone 7-phosphate; Validoxylamine A 7'-phosphate; 2-Amino-5-epi-valiolone; 2-Aminovalienone; Cetoniacytone B; Validamycin B; Valienol 1-phosphate; GDP-valienol; Valienol 7-phosphate

Related pathways:
  Pentose phosphate pathway; Amino sugar and nucleotide sugar metabolism
